N-acetylmuramate degradation in Vibrio inusitatus NBRC 102082

Class: Amino-sugar metabolism. Proteins placed by automatic annotation (unreviewed entries).

Member: N-acetylmuramic acid 6-phosphate etherase (EC 4.2.1.126). Genes: murQ2 (VIN01S_14430, A0A4Y3HU19)
  N-acetyl-D-muramate 6-phosphate + H2O = N-acetyl-D-glucosamine 6-phosphate + (R)-lactate [RHEA:26410]
